UMP biosynthesis via salvage pathway in Rhadina sibilatrix

Class: Pyrimidine metabolism. Proteins placed by automatic annotation (unreviewed entries).

Sub-pathway: UMP from uridine
Step 1 of 1: uridine/cytidine kinase (EC 2.7.1.48). Genes: Uckl1_0 (RHASIB_R10272, A0A7L2MHU8), Uck1 (RHASIB_R07899, A0A7L2N6L2)
  uridine + ATP = UMP + ADP + H(+) [RHEA:16825]
  cytidine + ATP = CMP + ADP + H(+) [RHEA:24674]
Step 1 of 1: uridine/cytidine kinase (EC 2.7.1.48). Genes: Uckl1_1 (RHASIB_R07428, A0A7L2MVP2), Uck2 (RHASIB_R13524, A0A7L2MVS2)
  cytidine + ATP = CMP + ADP + H(+) [RHEA:24674]
  uridine + ATP = UMP + ADP + H(+) [RHEA:16825]

Sub-pathway: uracil from uridine (phosphorylase route)
Step 1 of 1: uridine phosphorylase (EC 2.4.2.3); pyrimidine-nucleoside phosphorylase (EC 2.4.2.2). Genes: Upp1 (RHASIB_R11582, A0A7L2MHL6), Upp2 (RHASIB_R13640, A0A7L2MZV6)
  uridine + phosphate = alpha-D-ribose 1-phosphate + uracil [RHEA:24388]
